Pectin degradation in Candidatus Galacturonatibacter soehngenii

Class: Glycan metabolism. Proteins placed by automatic annotation (unreviewed entries).

Sub-pathway: 2-dehydro-3-deoxy-D-gluconate from pectin
Step 1 of 5: pectinesterase (EC 3.1.1.11). Genes: F7O84_01325 (A0A7V7QP52)
  [(1->4)-alpha-D-galacturonosyl methyl ester](n) + n H2O = [(1->4)-alpha-D-galacturonosyl](n) + n methanol + n H(+) [RHEA:22380]
Step 4 of 5: 5-dehydro-4-deoxy-D-glucuronate isomerase (EC 5.3.1.17). Genes: kduI (F7O84_18370, A0A7V7UAK3)
  5-dehydro-4-deoxy-D-glucuronate = 3-deoxy-D-glycero-2,5-hexodiulosonate [RHEA:23896]
